Organism: Digitaria exilis
Source: MapMan bin assignment (PLAZA 5.0)

Symbiosis signalling pathway (28):
Dexi7A01G0011200, Dexi4A01G0001050, Dexi3B01G0020940, DexiUA01G0023240, Dexi4B01G0001170, Dexi8A01G0006910, Dexi9B01G0047500, Dexi3A01G0020420, Dexi2A01G0033000, Dexi9B01G0011970, Dexi9B01G0001370, Dexi5A01G0033660, Dexi9B01G0045690, Dexi2B01G0006260, Dexi2B01G0023710, Dexi5A01G0000790, Dexi1B01G0007260, Dexi9B01G0013850, Dexi5A01G0024920, Dexi7B01G0011990, Dexi2A01G0025200, Dexi5B01G0033830, Dexi2A01G0006780, Dexi9A01G0048090, Dexi5B01G0025150,
Dexi9A01G0014770, Dexi1A01G0003380, Dexi9A01G0001460

Arbuscule branching (2):
Dexi8A01G0010590, Dexi8B01G0009440

Lipid biosynthesis (2):
Dexi9B01G0009280 Dexi5A01G0016230

Solute transport (6):
Dexi5A01G0024600 Dexi6B01G0008350 Dexi5A01G0022230 Dexi5B01G0024820 Dexi6A01G0009550 Dexi5B01G0022350

MapMan bin: External stimuli response > symbiont
Identifier: 26.10
Parent bin: External stimuli response
Child terms with annotated genes: External stimuli response > symbiont > symbiosis signalling pathway (28); External stimuli response > symbiont > arbuscule branching (2); External stimuli response > symbiont > lipid biosynthesis (2); External stimuli response > symbiont > solute transport (6)
